Organism: Halobacterium bonnevillei. Proteins placed by automatic annotation (unreviewed entries).

Sub-pathway: S-adenosyl-L-methionine from L-methionine
Step 1 of 1: methionine adenosyltransferase (EC 2.5.1.6). Genes: mat (GRX66_05490, A0A6B0SMI0)
  L-methionine + ATP + H2O = S-adenosyl-L-methionine + phosphate + diphosphate [RHEA:21080]

Pathway: S-adenosyl-L-methionine biosynthesis (amino-acid biosynthesis) in Halobacterium bonnevillei.
